ecModel_batch_improved (Yeast-Species-GEMs, ec_Schizosaccharomyces_pombe_GEM): Thiamine metabolism
Organism: Schizosaccharomyces pombe
26 reactions and 10 genes.

1. acid phosphatase (secreted) (arm) (arm_r_0116)
   FMN + H2O -> pmet_r_0116  (extracellular)
   Genes: PPA2_SCHPO or PPA3_SCHPO or PPA1_SCHPO

2. acid phosphatase (secreted) (No1) (r_0116No1)
   pmet_r_0116 [extracellular] + 1.0562e-07 prot_Q01682 [cytoplasm] -> phosphate [extracellular] + riboflavin [extracellular]
   Genes: PPA2_SCHPO

3. acid phosphatase (secreted) (No2) (r_0116No2)
   pmet_r_0116 [extracellular] + 1.0562e-07 prot_O60172 [cytoplasm] -> phosphate [extracellular] + riboflavin [extracellular]
   Genes: PPA3_SCHPO

4. acid phosphatase (secreted) (No3) (r_0116No3)
   pmet_r_0116 [extracellular] + 1.0562e-07 prot_P08091 [cytoplasm] -> phosphate [extracellular] + riboflavin [extracellular]
   Genes: PPA1_SCHPO

5. adenylate kinase (arm) (arm_r_0148)
   AMP + ATP -> pmet_r_0148  (cytoplasm)
   Genes: KAD6_SCHPO or KAD2_SCHPO

6. adenylate kinase (No1) (r_0148No1)
   pmet_r_0148 + 5.5556e-06 prot_Q9UU88 -> 2 ADP  (cytoplasm)
   Genes: KAD6_SCHPO

7. adenylate kinase (No2) (r_0148No2)
   pmet_r_0148 + 5.5556e-06 prot_P33075 -> 2 ADP  (cytoplasm)
   Genes: KAD2_SCHPO

8. alkaline phosphatase (dihydroneopterin) (No1) (r_0188No1)
   7,8-dihydroneopterin 3'-triphosphate + 3 H2O + 1.2346e-07 prot_O60109 -> 7,8-dihydroneopterin + 2 H+ + 3 phosphate  (cytoplasm)
   Genes: PPB_SCHPO

9. hydroxyethylthiazole kinase (No1) (r_0556No1)
   5-(2-hydroxyethyl)-4-methylthiazole + ATP + 6.6908e-05 prot_P40386 -> 4-methyl-5-(2-phosphonooxyethyl)thiazole + ADP + H+  (cytoplasm)
   Genes: THI6_SCHPO

10. thiamine-phosphate diphosphorylase (No1) (r_1036No1)
   4-amino-2-methyl-5-diphosphomethylpyrimidine + 4-methyl-5-(2-phosphonooxyethyl)thiazole + H+ + 6.6908e-05 prot_P40386 -> diphosphate + TMP  (cytoplasm)
   Genes: THI6_SCHPO

11. hydroxymethylpyrimidine kinase (ATP) (arm) (arm_r_0561)
   4-amino-5-hydroxymethyl-2-methylpyrimidine + ATP -> pmet_r_0561  (cytoplasm)
   Genes: THI22_SCHPO or YJK5_SCHPO or THI21_SCHPO

12. hydroxymethylpyrimidine kinase (ATP) (No1) (r_0561No1)
   pmet_r_0561 + 6.8083e-06 prot_O94266 -> 4-amino-2-methyl-5-phosphomethylpyrimidine + ADP + H+  (cytoplasm)
   Genes: THI22_SCHPO

13. phosphomethylpyrimidine kinase (arm) (arm_r_0903)
   4-amino-2-methyl-5-phosphomethylpyrimidine + ATP -> pmet_r_0903  (cytoplasm)
   Genes: THI22_SCHPO or YJK5_SCHPO or THI21_SCHPO

14. phosphomethylpyrimidine kinase (No1) (r_0903No1)
   6.8083e-06 prot_O94266 + pmet_r_0903 -> 4-amino-2-methyl-5-diphosphomethylpyrimidine + ADP  (cytoplasm)
   Genes: THI22_SCHPO

15. phosphomethylpyrimidine kinase (No2) (r_0903No2)
   6.8083e-06 prot_Q9USL6 + pmet_r_0903 -> 4-amino-2-methyl-5-diphosphomethylpyrimidine + ADP  (cytoplasm)
   Genes: YJK5_SCHPO

16. phosphomethylpyrimidine kinase (No3) (r_0903No3)
   6.8083e-06 prot_O94265 + pmet_r_0903 -> 4-amino-2-methyl-5-diphosphomethylpyrimidine + ADP  (cytoplasm)
   Genes: THI21_SCHPO

17. hydroxymethylpyrimidine kinase (ATP) (No2) (r_0561No2)
   pmet_r_0561 + 6.8083e-06 prot_Q9USL6 -> 4-amino-2-methyl-5-phosphomethylpyrimidine + ADP + H+  (cytoplasm)
   Genes: YJK5_SCHPO

18. hydroxymethylpyrimidine kinase (ATP) (No3) (r_0561No3)
   pmet_r_0561 + 6.8083e-06 prot_O94265 -> 4-amino-2-methyl-5-phosphomethylpyrimidine + ADP + H+  (cytoplasm)
   Genes: THI21_SCHPO

19. thiamin diphosphatase (arm) (arm_r_1032)
   2 H2O + TDP -> pmet_r_1032  (extracellular)
   Genes: PPA2_SCHPO or PPA3_SCHPO or PPA1_SCHPO

20. thiamin diphosphatase (No1) (r_1032No1)
   4.0258e-06 prot_Q01682 [cytoplasm] + pmet_r_1032 [extracellular] -> H+ [extracellular] + 2 phosphate [extracellular] + thiamine [extracellular]
   Genes: PPA2_SCHPO

21. thiamin diphosphatase (No2) (r_1032No2)
   4.0258e-06 prot_O60172 [cytoplasm] + pmet_r_1032 [extracellular] -> H+ [extracellular] + 2 phosphate [extracellular] + thiamine [extracellular]
   Genes: PPA3_SCHPO

22. thiamin diphosphatase (No3) (r_1032No3)
   4.0258e-06 prot_P08091 [cytoplasm] + pmet_r_1032 [extracellular] -> H+ [extracellular] + 2 phosphate [extracellular] + thiamine [extracellular]
   Genes: PPA1_SCHPO

23. thiamin phosphatase (arm) (arm_r_1033)
   H2O + TMP -> pmet_r_1033  (extracellular)
   Genes: PPA2_SCHPO or PPA3_SCHPO or PPA1_SCHPO

24. thiamin phosphatase (No1) (r_1033No1)
   1.0562e-07 prot_Q01682 [cytoplasm] + pmet_r_1033 [extracellular] -> phosphate [extracellular] + thiamine [extracellular]
   Genes: PPA2_SCHPO

25. thiamin phosphatase (No2) (r_1033No2)
   1.0562e-07 prot_O60172 [cytoplasm] + pmet_r_1033 [extracellular] -> phosphate [extracellular] + thiamine [extracellular]
   Genes: PPA3_SCHPO

26. thiamin phosphatase (No3) (r_1033No3)
   1.0562e-07 prot_P08091 [cytoplasm] + pmet_r_1033 [extracellular] -> phosphate [extracellular] + thiamine [extracellular]
   Genes: PPA1_SCHPO

Genes: PPA2_SCHPO, PPA3_SCHPO, PPA1_SCHPO, KAD6_SCHPO, KAD2_SCHPO, PPB_SCHPO, THI6_SCHPO, THI22_SCHPO, YJK5_SCHPO, THI21_SCHPO